Pathway: Cytoskeleton in muscle cells - Salmo salar (Atlantic salmon)
KEGG pathway sasa04820
Organism: Salmo salar (Atlantic salmon) (Eukaryotes > Animals > Fishes > other Teleostei)
The steps and any description are KEGG's general ones. This genome's genes are matched to them by orthology.
Class: Cellular Processes > Cell motility

[Genes]
ampd1 (100196648): adenosine monophosphate deaminase 1 [K01490; EC 3.5.4.6]
ampd3 (100306790): adenosine monophosphate deaminase 3 [K01490; EC 3.5.4.6]
106561496: AMP deaminase 3-like [K01490; EC 3.5.4.6]
106562104: AMP deaminase 3-like [K01490; EC 3.5.4.6]
106565671: AMP deaminase 2-like [K01490; EC 3.5.4.6]
106566847: AMP deaminase 1-like [K01490; EC 3.5.4.6]
106572896: AMP deaminase 2-like [K01490; EC 3.5.4.6]
106573163: AMP deaminase 3-like [K01490; EC 3.5.4.6]
106583055: AMP deaminase 2-like [K01490; EC 3.5.4.6]
106587203: AMP deaminase 3-like [K01490; EC 3.5.4.6]
ATP1A1 (100136390): sodium/potassium-transporting ATPase subunit alpha-1 [K01539; EC 7.2.2.13]
ATP1A1C/ii (100380633): sodium/potassium-transporting ATPase subunit alpha-1 [K01539; EC 7.2.2.13]
atp1a2a (106569580): sodium/potassium-transporting ATPase subunit alpha-2 [K01539; EC 7.2.2.13]
106569974: sodium/potassium-transporting ATPase subunit alpha-3-like [K01539; EC 7.2.2.13]
ATP1A1C/i (106574724): sodium/potassium-transporting ATPase subunit alpha-1 [K01539; EC 7.2.2.13]
AT1A1 (106575572): sodium/potassium-transporting ATPase subunit alpha-1-like [K01539; EC 7.2.2.13]
106583316: sodium/potassium-transporting ATPase subunit alpha-3-like [K01539; EC 7.2.2.13]
106588414: sodium/potassium-transporting ATPase subunit alpha-3 [K01539; EC 7.2.2.13]
106596139: sodium/potassium-transporting ATPase subunit alpha-1-like [K01539; EC 7.2.2.13]
106596208: sodium/potassium-transporting ATPase subunit alpha-1-like [K01539; EC 7.2.2.13]
ATP1A2 (106600489): sodium/potassium-transporting ATPase subunit alpha-2-like [K01539; EC 7.2.2.13]
ATP1A1A (106602157): sodium/potassium-transporting ATPase subunit alpha-1-like [K01539; EC 7.2.2.13]
106602248: sodium/potassium-transporting ATPase subunit alpha-1-like [K01539; EC 7.2.2.13]
106605102: sodium/potassium-transporting ATPase subunit alpha-3-like [K01539; EC 7.2.2.13]
106610479: sodium/potassium-transporting ATPase subunit alpha-1-like [K01539; EC 7.2.2.13]
AT233 (100136391): sodium/potassium-transporting ATPase subunit beta-233 [K01540]
atp1b1a (100195568): Sodium/potassium-transporting ATPase subunit beta-233 [K01540]
atp1b4 (100380834): X/potassium-transporting ATPase subunit beta-m [K01540]
AT233 (106560620): sodium/potassium-transporting ATPase subunit beta-233-like [K01540]
106567875: sodium/potassium-transporting ATPase subunit beta-2-like [K01540]
106568702: sodium/potassium-transporting ATPase subunit beta-3-like [K01540]
AT233 (106575754): sodium/potassium-transporting ATPase subunit beta-233-like [K01540]
106577281: uncharacterized LOC106577281 [K01540]
atp1b3b (106580667): sodium/potassium-transporting ATPase subunit beta-3-like [K01540]
atp1b3 (106598169): ATPase Na+/K+ transporting subunit beta 3 [K01540]
106603606: sodium/potassium-transporting ATPase subunit beta-2-like [K01540]
106604437: protein ATP1B4-like [K01540]
106612413: sodium/potassium-transporting ATPase subunit beta-3-like [K01540]
eno3 (100194636): enolase 3-2 [K01689; EC 4.2.1.11]
eno1a (100194865): Alpha-enolase [K01689; EC 4.2.1.11]
enog (100195261): Gamma-enolase [K01689; EC 4.2.1.11]
eno3 (100196671): enolase 3-1 [K01689; EC 4.2.1.11]
eno1b (106565361): enolase-like [K01689; EC 4.2.1.11]
106566383: alpha-enolase [K01689; EC 4.2.1.11]
106576545: gamma-enolase-like [K01689; EC 4.2.1.11]
106588424: gamma-enolase-like [K01689; EC 4.2.1.11]
106595066: gamma-enolase-like [K01689; EC 4.2.1.11]
daam2 (106561884): dishevelled associated activator of morphogenesis 2 [K04512]
106571498: disheveled-associated activator of morphogenesis 1-like [K04512]
106601075: disheveled-associated activator of morphogenesis 1-like [K04512]
daam1a (106611184): dishevelled associated activator of morphogenesis 1 [K04512]
106561998: thrombospondin-4-B-like [K04659]
106568354: thrombospondin-4-B-like [K04659]
106570201: thrombospondin-3b-like [K04659]
comp (106573894): thrombospondin-4-like [K04659]
thbs3a (106580063): thrombospondin 3 [K04659]
thbs4a (106585023): thrombospondin-4-B-like [K04659]
thbs3b (106588562): thrombospondin-3b-like [K04659]
thbs2a (106589749): thrombospondin 2 [K04659]
106605431: thrombospondin-3a-like [K04659]
106611257: thrombospondin-2-like [K04659]
106613640: thrombospondin-4-like [K04659]
100136494: decorin [K04660]
pgs2 (100380277): decorin [K04660]
actb (100136352): beta actin [K05692]
act (100196490): Actin, adductor muscle [K05692]
106564005: actin, cytoplasmic 1-like [K05692]
106593706: actin, non-muscle 6.2 [K05692]
106595815: actin, cytoplasmic 1-like [K05692]
106597006: actin, non-muscle 6.2 [K05692]
106601958: actin, non-muscle 6.2 [K05692]
106606192: actin, non-muscle 6.2 [K05692]
106606252: actin, non-muscle 6.2 [K05692]
106606386: actin, non-muscle 6.2 [K05692]
106589883: vinculin-like [K05700]
106604178: vinculin-like [K05700]
106611807: vinculin [K05700]
finc (100380696): fibronectin [K05717]
fn1a (106582526): fibronectin-like [K05717]
ITB1 (106568844): integrin beta-1-like [K05719]
ITB1 (106590025): integrin beta-1-like [K05719]
106599515: integrin beta-1-like [K05719]
100194642: myosin, light polypeptide 3-1 [K05738]
myl1 (100194662): myosin light chain 1-1 [K05738]
diaph1 (106604875): diaphanous 1 [K05740]
106566751: troponin C, slow skeletal and cardiac muscles-like [K05865]
TNNC1 (106566836): troponin C, slow skeletal and cardiac muscles-like [K05865]
TNNC1 (106571909): troponin C, slow skeletal and cardiac muscles [K05865]
sptan1 (100380773): spectrin alpha, non-erythrocytic (fodrin) [K06114]
106562832: spectrin alpha, non-erythrocytic (fodrin) [K06114]
106567935: spectrin beta chain, non-erythrocytic 4-like [K06115]
sptbn4 (106580737): spectrin beta, non-erythrocytic 4 [K06115]
106584953: spectrin beta chain, non-erythrocytic 1-like [K06115]
106608059: spectrin beta chain, non-erythrocytic 1 [K06115]
106612708: spectrin beta chain, non-erythrocytic 4-like [K06115]
106610502: collagen alpha-1(I) chain-like [K06236]
106568707: collagen alpha-3(IV) chain-like [K06237]
106577876: collagen alpha-6(IV) chain-like [K06237]
106577877: collagen alpha-5(IV) chain-like [K06237]
col4a4 (106579782): collagen alpha-4(IV) chain-like [K06237]
106582131: collagen alpha-2(IV) chain-like [K06237]
col4a1 (106586666): collagen alpha-1(IV) chain-like [K06237]
106586671: collagen alpha-2(IV) chain-like [K06237]
106598235: collagen alpha-4(IV) chain-like [K06237]
106598248: collagen alpha-5(IV) chain-like [K06237]
col4a5 (106608922): collagen alpha-5(IV) chain-like [K06237]
106608923: collagen alpha-6(IV) chain-like [K06237]
col4a3 (106612355): collagen alpha-5(IV) chain-like [K06237]
106581666: collagen alpha-3(VI) chain-like [K06238]
106581667: collagen alpha-3(VI) chain-like [K06238]
col6a2 (106582569): collagen type VI alpha 2 chain [K06238]
106582581: collagen alpha-2(VI) chain-like [K06238]
106585480: collagen alpha-1(VI) chain-like [K06238]
106585541: collagen alpha-6(VI) chain-like [K06238]
106585544: collagen alpha-6(VI) chain-like [K06238]
106586061: collagen alpha-3(VI) chain-like [K06238]
106586070: collagen alpha-3(VI) chain-like [K06238]
106591834: collagen alpha-2(VI) chain-like [K06238]
106592181: collagen alpha-2(VI) chain-like [K06238]
106595597: collagen alpha-2(VI) chain-like [K06238]
106595600: collagen alpha-2(VI) chain-like [K06238]
106596129: collagen alpha-2(VI) chain-like [K06238]
col6a1 (106597294): collagen alpha-1(VI) chain-like [K06238]
hspg2 (100380784): basement membrane-specific heparan sulfate proteoglycan core protein [K06255]
106567148: basement membrane-specific heparan sulfate proteoglycan core protein-like [K06255]
tln1 (100380665): talin-1 [K06271]
106561152: talin-2-like [K06271]
106562413: talin-2-like [K06271]
106562448: talin-2-like [K06271]
106573504: talin-2 [K06271]
106587616: talin-2-like [K06271]
zyx (106575872): zyxin [K06273]
106576313: zyxin [K06273]
itga2b (106600877): integrin alpha-IIb-like [K06476]
106607455: integrin alpha-IIb-like [K06476]
106561820: integrin alpha-1-like [K06480]
itga1 (106568400): integrin alpha-1-like [K06480]
106561807: integrin alpha-2-like [K06481]
106568399: integrin alpha-2-like [K06481]
itga2 (106585965): integrin subunit alpha 2 [K06481]
itga3b (106579263): integrin subunit alpha 3 [K06482]
106600863: integrin alpha-3-like [K06482]
106575134: integrin alpha-4-like [K06483]
itga4 (106586464): integrin subunit alpha 4 [K06483]
106565237: integrin alpha-5-like [K06484]
itga5 (106567163): integrin alpha-5-like [K06484]
106572511: integrin alpha-5-like [K06484]
106583616: integrin alpha-5-like [K06484]
106569499: integrin alpha-6-like [K06485]
106581763: integrin alpha-6-like [K06485]
itga6a (106586229): integrin alpha-6-like [K06485]
106600084: integrin alpha-6-like [K06485]
106604495: integrin alpha-6-like [K06485]
itgav (106582518): integrin subunit alpha V [K06487]
106586912: integrin alpha-V-like [K06487]
106579149: integrin beta-3-like [K06493]
106600998: integrin beta-3-like [K06493]
106607266: integrin beta-3-like [K06493]
106578871: integrin beta-4-like [K06525]
itgb4 (106589476): integrin subunit beta 4 [K06525]
itga7 (106566153): integrin alpha-7-like [K06583]
106583707: integrin alpha-7-like [K06583]
itga8 (106580029): integrin alpha-8-like [K06584]
itga11b (106560760): integrin alpha 11 [K06587]
106562707: integrin alpha 11 [K06587]
106582337: integrin beta-5-like [K06588]
106574237: integrin beta-6-like [K06589]
106575165: integrin beta-6-like [K06589]
itgb7 (106565679): integrin beta-7-like [K06590]
106572729: integrin beta-7-like [K06590]
106572790: integrin beta-7-like [K06590]
106583060: integrin beta-7-like [K06590]
itgb8 (106570589): integrin beta-8-like [K06591]
106588728: integrin beta-8-like [K06591]
106588794: integrin beta-8-like [K06591]
106564832: nidogen-1-like [K06826]
nid1a (106578745): nidogen-1-like [K06826]
106586133: nidogen-1-like [K06826]
nid2a (106610618): nidogen 2 [K06826]
106560389: desmocollin-2-like [K07601]
106569170: desmocollin-2-like [K07601]
106599708: desmocollin-2-like [K07601]
vim (100195446): vimentin [K07606]
106561351: vimentin-like [K07606]
106568456: desmin-like [K07606]
106594165: vimentin A1-like [K07606]
106596074: vimentin-like [K07606]
vimr2 (106611527): plasticin-like [K07606]
lmnb2 (106560596): lamin B [K07611]
106562715: lamin B [K07611]
lmnb1 (106571225): lamin B [K07611]
col9a1b (106560234): collagen alpha-1(IX) chain-like [K08131]
col9a1 (106563052): collagen type IX alpha 1 chain [K08131]
106570217: collagen alpha-1(IX) chain-like [K08131]
106605362: collagen alpha-2(IX) chain-like [K08131]
capn3b (100306869): Calpain-3 [K08573; EC 3.4.22.54]
capn3 (106568467): calpain 3 [K08573; EC 3.4.22.54]
capn3a (106611143): calpain-3-like [K08573; EC 3.4.22.54]
106592866: ankyrin-2-like [K09255]
tpm3 (100217347): tropomyosin 3 [K09290]
106570192: tropomyosin alpha-3 chain [K09290]
106580396: tropomyosin alpha-3 chain-like [K09290]
TPM3 (106605468): tropomyosin alpha-3 chain-like [K09290]
csrp2 (100196144): cysteine and glycine-rich protein 2 [K09377]
csrp3 (100196456): cysteine and glycine rich protein 3 [K09377]
csrp1 (100286524): Cysteine and glycine-rich protein 1 [K09377]
106576619: cysteine and glycine-rich protein 2 [K09377]
106582712: cysteine and glycine-rich protein 1-like [K09377]
plak (100194931): Junction plakoglobin [K10056]
PLAK (106564751): junction plakoglobin-like [K10056]
106600820: junction plakoglobin-like [K10056]
106607413: junction plakoglobin-like [K10056]
mlrv (100196342): Myosin regulatory light chain 2, ventricular/cardiac muscle isoform [K10351]
106583376: myosin regulatory light chain 2, ventricular/cardiac muscle isoform-like [K10351]
106585309: myosin regulatory light chain 2, ventricular/cardiac muscle isoform-like [K10351]
myh11 (100380663): myosin-11 [K10352]
myh9 (100380669): myosin, heavy chain 9, non-muscle [K10352]
106564681: myosin-10-like [K10352]
106564685: myosin-9-like [K10352]
106586497: myosin-9-like [K10352]
106587011: myosin-10 [K10352]
106589071: myosin-11-like [K10352]
106601199: myosin-10-like [K10352]
106601336: myosin-9-like [K10352]
106606313: myosin-11-like [K10352]
actc1 (100136374): fast myotomal muscle actin [K10354, K12314]
actc1-3 (106564730): actin, alpha skeletal muscle 2-like [K10354, K12314]
106587486: actin, alpha skeletal muscle 2-like [K10354, K12314]
106589658: actin, alpha skeletal muscle 2-like [K10354, K12314]
actc1-1 (106610721): actin, alpha skeletal muscle 2-like [K10354, K12314]
capza2 (100194565): capping protein (actin filament) muscle Z-line alpha 2 [K10364]
capza1b (100195076): capping actin protein of muscle Z-line alpha subunit 1 [K10364]
caza2 (100380720): F-actin-capping protein subunit alpha-2 [K10364]
106566046: F-actin-capping protein subunit alpha-1 [K10364]
CAZA1 (106582739): F-actin-capping protein subunit alpha-1-like [K10364]
capzb (106565651): F-actin-capping protein subunit beta isoforms 1 and 2 [K10365]
capzb (106583096): F-actin-capping protein subunit beta [K10365]
dmd (106574979): dystrophin [K10366]
106580917: tropomodulin-4-like [K10370]
tnni1 (100196284): troponin I, slow skeletal muscle [K10371]
tnni3 (100286648): Troponin I, cardiac muscle [K10371]
tnni1c (106561253): troponin I, slow skeletal muscle-like [K10371]
106561650: troponin I, slow skeletal muscle-like [K10371]
106561651: troponin I, cardiac muscle-like [K10371]
TNNI1 (106566026): troponin I, slow skeletal muscle-like [K10371]
106573150: troponin I, slow skeletal muscle-like [K10371]
106582713: troponin I, slow skeletal muscle-like [K10371]
106609223: troponin I, slow skeletal muscle-like [K10371]
106609570: troponin I, slow skeletal muscle-like [K10371]
106609638: troponin I, slow skeletal muscle-like [K10371]
tnnt1 (106579172): troponin T1, slow skeletal type [K10372]
106591992: troponin T, slow skeletal muscle-like [K10372]
tnnt1 (106600945): troponin T, slow skeletal muscle-like [K10372]
tpm1 (100136562): tropomyosin 1 (alpha) [K10373]
106562411: tropomyosin alpha-1 chain-like [K10373]
106562447: tropomyosin alpha-1 chain-like [K10373]
TPM1 (106573503): tropomyosin alpha-1 chain-like [K10373]
106587620: tropomyosin alpha-1 chain [K10373]
106596633: tropomyosin alpha-1 chain-like [K10373]
tpm2 (106571564): tropomyosin beta chain [K10374]
tpm4 (100195128): tropomyosin 4 [K10375]
TPM1 (106569628): tropomyosin alpha-1 chain-like [K10375]
106573547: tropomyosin alpha-4 chain-like [K10375]
106560365: desmoplakin-like [K10381]
dspa (106569165): desmoplakin-like [K10381]
106584072: desmoplakin-like [K10381]
106599719: desmoplakin-like [K10381]
106571441: tripartite motif-containing protein 54-like [K10653]
trim54 (106607628): tripartite motif containing 54 [K10653]
106569041: E3 ubiquitin-protein ligase TRIM63-like [K10654]
trim101 (106572879): tripartite motif-containing protein 54-like [K10654]
106590397: tripartite motif-containing protein 55-like [K10654]
100194537: LOC394070 protein-like [K10655; EC 2.3.2.27]
trim63b (100194566): muscle specific ring finger protein 1-like [K10655; EC 2.3.2.27]
101448020: MuRF1c [K10655; EC 2.3.2.27]
trim63a (101448050): muscle RING finger 1 [K10655; EC 2.3.2.27]
TNNC2 (106566456): troponin C, skeletal muscle-like [K12042]
TNNC2 (106566457): troponin C, skeletal muscle-like [K12042]
TNNC2 (106572105): troponin C, skeletal muscle [K12042]
100136569: fast myotomal muscle troponin-I [K12043]
tnni2 (100136570): troponin I type 2 (skeletal, fast) [K12043]
100136571: troponin I [K12043]
TNNI2 (106561014): troponin I, fast skeletal muscle-like [K12043]
tnni2a.2 (106561015): troponin I, fast skeletal muscle-like [K12043]
106561016: troponin I, fast skeletal muscle-like [K12043]
TNNI2 (106561017): troponin I, fast skeletal muscle-like [K12043]
TNNI2 (106584519): troponin I, fast skeletal muscle-like [K12043]
tnni2 (106584521): troponin I, fast skeletal muscle-like [K12043]
106584522: troponin I, fast skeletal muscle-like [K12043]
106587920: troponin I, fast skeletal muscle-like [K12043]
106587921: troponin I, fast skeletal muscle-like [K12043]
106587951: troponin I, fast skeletal muscle-like [K12043]
106587956: troponin I, fast skeletal muscle-like [K12043]
106592039: troponin I, fast skeletal muscle-like [K12043]
106594505: troponin I, fast skeletal muscle-like [K12043]
TNNT2 (100194520): slow troponin T family-like [K12045]
tnnt2 (100286722): Troponin T, cardiac muscle [K12045]
106561647: troponin T, cardiac muscle isoforms-like [K12045]
106576067: troponin T, cardiac muscle-like [K12045]
tnnt2b (106582714): troponin T, cardiac muscle isoforms-like [K12045]
106593306: troponin T, cardiac muscle isoforms-like [K12045]
tnnt3a (100136357): fast myotomal muscle troponin-T [K12046]
TNNT3 (100194658): fast myotomal muscle troponin-T-1 [K12046]
100196675: fast myotomal muscle troponin-T-2 [K12046]
106587935: troponin T, fast skeletal muscle isoforms-like [K12046]
106587936: troponin T, fast skeletal muscle isoforms-like [K12046]
100194557: fast myotomal muscle actin 2 [K12314]
106561611: actin, alpha cardiac muscle 1-like [K12314]
106571104: actin, alpha cardiac [K12314]
actc2 (106571646): actin, alpha cardiac muscle 1-like [K12314]
acte1 (106573099): actin, alpha cardiac muscle 1-like [K12314]
actc1 (106601553): actin, alpha, cardiac muscle 1 [K12314]
106608170: actin, alpha cardiac muscle 1-like [K12314]
actc1a (106608259): actin, alpha cardiac [K12314]
106610845: actin, alpha cardiac-like [K12314]
106576332: myosin-binding protein C, slow-type [K12557]
mybpc1 (106609429): myosin-binding protein C, slow-type [K12557]
106568000: delta-sarcoglycan-like [K12563]
106603489: delta-sarcoglycan-like [K12563]
106567913: gamma-sarcoglycan-like [K12564]
106581116: gamma-sarcoglycan-like [K12564]
106612981: gamma-sarcoglycan-like [K12564]
sgca (106589634): alpha-sarcoglycan [K12565]
106584109: beta-sarcoglycan-like [K12566]
106582275: titin-like [K12567; EC 2.7.11.1]
ttn.2 (106586456): titin-like [K12567; EC 2.7.11.1]
106580679: lamin-A-like [K12641]
106576400: plakophilin 2 [K12642]
pkp2 (106609524): plakophilin 2 [K12642]
MLEC (100136504): slow myosin light chain 1 [K12749]
100194663: myosin light chain 1-3 [K12749]
cmlc1 (100196435): Myosin light polypeptide 4 [K12750]
myl4 (106600870): myosin light chain 4-like [K12750]
106563297: myosin light chain 5-like [K12753]
106580582: myosin regulatory light chain 2, atrial isoform-like [K12754]
myl7 (106585166): myosin light chain 7 [K12754]
myl9b (106565219): myosin regulatory light polypeptide 9 [K12755]
MLRN (106583599): myosin regulatory light polypeptide 9 [K12755]
mlc-2 (100137048): myosin regulatory light chain 2 [K12758]
106580483: myosin regulatory light chain 2, skeletal muscle isoform-like [K12758]
mlc-2 (106606900): myosin regulatory light chain 2, skeletal muscle isoform type 2-like [K12758]
106612831: elastin-like [K14211]
fhl1 (100196873): Four and a half LIM domains protein 1 [K14365]
fhl1b (106602962): four and a half LIM domains 1 [K14365]
106611720: four and a half LIM domains protein 1-like [K14365]
106574225: four and a half LIM domains protein 2-like [K14380]
106575241: four and a half LIM domains protein 2-like [K14380]
FHL2 (106581984): four and a half LIM domains protein 2-like [K14380]
fhl2a (106586772): four and a half LIM domains 2 [K14380]
sdc2a (100286457): Syndecan-2-A [K16336]
106570046: syndecan-2-A-like [K16336]
106573899: syndecan-2-like [K16336]
106606033: syndecan-2-like [K16336]
106570634: syndecan 3 [K16337]
sdc3 (106588767): syndecan 3 [K16337]
106571097: thrombospondin-1-like [K16857]
106587655: thrombospondin-1-like [K16857]
106608163: thrombospondin-1-like [K16857]
106610834: thrombospondin-1-like [K16857]
fbln1 (100195293): fibulin 1 [K17307]
106566675: fibulin-2-like [K17307]
106566764: fibulin-2-like [K17307]
106571900: fibulin-2-like [K17307]
fbln1 (106575930): fibulin 1 [K17307]
106583845: uncharacterized LOC106583845 [K17307]
106583846: fibulin-2-like [K17307]
106584496: fibulin-1-like [K17307]
obscn (106569344): obscurin, cytoskeletal calmodulin and titin-interacting RhoGEF [K17531; EC 2.7.11.1]
obscnb (106599860): obscurin-like [K17531; EC 2.7.11.1]
106613530: obscurin-like [K17531; EC 2.7.11.1]
100136486: myosin-6 [K17751]
106569202: myosin-7-like [K17751]
106579610: myosin-7-like [K17751]
106589989: myosin-7-like [K17751]
106590239: myosin-6-like [K17751]
106590267: myosin-7-like [K17751]
106590268: myosin-7-like [K17751]
106590270: myosin-7-like [K17751]
106594615: myosin-7-like [K17751]
100194727: nebulin [K18267]
neb (106586354): nebulin [K18267]
106611323: nesprin-1-like [K19326]
syne2a (106571714): nesprin-2 [K19346]
106574035: SUN domain-containing protein 2-like [K19347]
lbr (106571452): lamin-B receptor-like [K19532; EC 1.3.1.70]
106607865: lamin-B receptor-like [K19532; EC 1.3.1.70]
106568813: collagen alpha-1(XI) chain-like [K19721]
ldb3 (100194577): LIM domain binding 3 [K19867]
pdlim5b (106564051): PDZ and LIM domain protein 5-like [K19867]
106568185: PDZ and LIM domain protein 5-like [K19867]
pdlim5a (106585817): PDZ and LIM domain 5 [K19867]
ldb3b (106589423): LIM domain-binding protein 3-like [K19867]
106590911: PDZ and LIM domain protein 7-like [K19867]
106606142: LIM domain-binding protein 3-like [K19867]
106606152: LIM domain-binding protein 3-like [K19867]
106612302: PDZ and LIM domain protein 7-like [K19867]
106611982: myotilin-like [K19875]
actn3 (100194673): alpha-actinin-3 [K21073]
106577061: alpha-actinin-2 [K21073]
actn3b (106577856): alpha-actinin-3-like [K21073]
106607666: alpha-actinin-2-like [K21073]
106608893: alpha-actinin-3-like [K21073]
106589768: ankyrin repeat domain-containing protein 2 [K21434]
mypn (106576830): myopalladin [K22028]
106604517: myopalladin [K22028]
sspn (100286573): sarcospan [K22194]
106613712: fibrillin-2-like [K23342]
pdlim3a (100136395): alkaline phosphatase [K23353]
pdli2 (100194774): PDZ and LIM domain protein 2 [K23353]
pdlim1 (100195193): PDZ and LIM domain protein 1 [K23353]
pdli3 (100195616): PDZ and LIM domain protein 3 [K23353]
pdli4 (100196889): PDZ and LIM domain protein 4 [K23353]
106567515: PDZ and LIM domain protein 4-like [K23353]
PDLI2 (106579838): PDZ and LIM domain protein 2-like [K23353]
106604587: PDZ and LIM domain protein 1-like [K23353]
pdlim3b (106612021): PDZ and LIM domain 3 [K23353]
106607317: formin-like protein 1 [K23957]
inf2 (106582786): inverted formin-2-like [K23958]
106565276: alpha-syntrophin [K24063]
snta1 (106583661): alpha-syntrophin [K24063]
sntb1 (100380850): beta-1-syntrophin [K24064]
106573669: beta-2-syntrophin-like [K24064]
106577618: synaptopodin-2-like [K24066]
106564162: myosin heavy chain, fast skeletal muscle-like [K24220]
106564198: myosin heavy chain, fast skeletal muscle-like [K24220]
106564211: myosin heavy chain, fast skeletal muscle-like [K24220]
106564289: myosin heavy chain, fast skeletal muscle-like [K24220]
106565367: myosin heavy chain, fast skeletal muscle-like [K24220]
106565368: myosin heavy chain, fast skeletal muscle-like [K24220]
106569363: myosin heavy chain, fast skeletal muscle-like [K24220]
106569812: myosin heavy chain, fast skeletal muscle-like [K24220]
106570860: myosin heavy chain, fast skeletal muscle-like [K24220]
myh7b (106572076): myosin heavy chain 7B [K24220]
106589491: myosin heavy chain, fast skeletal muscle-like [K24220]
106591119: myosin heavy chain, fast skeletal muscle-like [K24220]
106593049: myosin heavy chain, fast skeletal muscle-like [K24220]
106593078: myosin heavy chain, fast skeletal muscle-like [K24220]
106593100: myosin heavy chain, fast skeletal muscle-like [K24220]
106593154: myosin heavy chain, fast skeletal muscle-like [K24220]
106593162: myosin heavy chain, fast skeletal muscle-like [K24220]
106593179: myosin heavy chain, fast skeletal muscle-like [K24220]
106593196: myosin heavy chain, fast skeletal muscle-like [K24220]
106593382: myosin heavy chain, fast skeletal muscle-like [K24220]
106593387: myosin heavy chain, fast skeletal muscle-like [K24220]
106596905: myosin heavy chain, fast skeletal muscle-like [K24220]
106597451: myosin heavy chain, fast skeletal muscle-like [K24220]
fhl3a (106582995): four and a half LIM domains protein 3-like [K24414]
106589012: four and a half LIM domains protein 3-like [K24414]
106605133: four and a half LIM domains protein 3-like [K24414]
nrap (106578353): nebulin related anchoring protein [K24421]
100194559: myosin binding protein H-like [K24494]
myom2 (100194684): myomesin-2 [K24495]
106578695: M-protein, striated muscle-like [K24495]
myom3 (106582914): myomesin-3-like [K24495]
106587535: myomesin-2-like [K24495]
106589818: myomesin-2-like [K24495]
myom1b (106590144): myomesin-1-like [K24495]
106612511: myomesin-2-like [K24495]
dtna (100195747): dystrobrevin alpha [K26998]
dtna (106569131): dystrobrevin alpha [K26998]
sgce (100380447): epsilon-sarcoglycan [K27061]
sgce (106588937): epsilon-sarcoglycan [K27061]
sgcz (106602199): zeta-sarcoglycan [K27062]
ckmb (100194630): creatine kinase-1 [K27382; EC 2.7.3.2]
ckm2 (100194631): creatine kinase-2 [K27382; EC 2.7.3.2]
ckm3 (106567627): creatine kinase M-type-like [K27382; EC 2.7.3.2]
zgc:172076 (106585057): creatine kinase M-type-like [K27382; EC 2.7.3.2]
ckm3 (106612591): creatine kinase M-type-like [K27382; EC 2.7.3.2]
106561692: filamin-C-like [K27393]
tmem43 (100380459): transmembrane protein 43 [K27488]
